# Streptomyces clavuligerus F1D18

Carbohydrate-active enzymes of this genome, by CAZy family (locus or protein name [GenBank protein]).
Taxonomy ID: 1901
Lineage: cellular organisms; Bacteria; Bacillati; Actinomycetota; Actinomycetes; Kitasatosporales; Streptomycetaceae; Streptomyces
Glycoside Hydrolases (GH) in 76 proteins; GlycosylTransferases (GT) in 51 proteins; Polysaccharide Lyases (PL) in 4 proteins; Carbohydrate Esterases (CE) in 8 proteins; Auxiliary Activitys (AA) in 5 proteins; Carbohydrate-Binding Modules (CBM) in 48 proteins

GH1 (1): I3J09_04585 [QPL98297.1]
GH3 (2): I3J09_19000 [QPM00846.1]; I3J09_08375 [QPL98976.1]
GH4 (2): I3J09_26890 [QPM02237.1]; I3J09_19415 [QPM00920.1]
GH6 (1): I3J09_18630 [QPM00788.1]
GH13 (5): I3J09_07190 (TreS) [QPL98761.1]; I3J09_07185 [QPL98760.1]; I3J09_21215 [QPM01233.1]; I3J09_21195 [QPM01229.1]; I3J09_04560 (TreY) [QPL98293.1]
GH13+CBM41+CBM41+CBM48+GH13 (1): I3J09_21220 (PulA) [QPM01234.1]
GH15 (2): I3J09_23360 [QPM02842.1]; I3J09_23085 [QPM01565.1]
GH16+CBM13 (1): I3J09_28685 [QPM03474.1]
GH18 (2): I3J09_09020 [QPL99082.1]; I3J09_26495 [QPM02169.1]
GH18+CBM13+CBM5 (1): I3J09_28785 [QPM03065.1]
GH18+CBM5 (2): I3J09_18710 [QPM02753.1]; I3J09_27730 [QPM02389.1]
GH20 (2): I3J09_18280 [QPM00729.1]; I3J09_09945 [QPL99249.1]
GH23 (1): I3J09_12935 [QPM02662.1]
GH25 (2): I3J09_08170 [QPL98938.1]; I3J09_29710 [QPM03234.1]
GH26 (2): I3J09_16460 [QPM00408.1]; I3J09_16455 [QPM02712.1]
GH27+CBM51 (2): I3J09_26700 [QPM02204.1]; I3J09_03150 [QPL98043.1]
GH27+CBM51+CBM51 (1): I3J09_14760 [QPM00102.1]
GH28 (2): I3J09_03140 [QPL98041.1]; I3J09_03130 [QPL98039.1]
GH29 (1): I3J09_29080 [QPM03118.1]
GH29+CBM32 (1): I3J09_03125 [QPL98038.1]
GH31 (1): I3J09_25100 [QPM01918.1]
GH35 (1): I3J09_22335 [QPM01433.1]
GH36 (1): I3J09_02765 [QPL97973.1]
GH38 (1): I3J09_26885 [QPM02236.1]
GH46 (1): I3J09_03990 (fragment) [QPM02509.1]
GH75 (1): I3J09_03815 [QPL98163.1]
GH77 (1): I3J09_19460 (MalQ) [QPM00929.1]
GH89+CBM108 (1): I3J09_21230 [QPM02801.1]
GH95 (2): I3J09_03685 [QPM02503.1]; I3J09_04340 [QPL98253.1]
GH97 (1): I3J09_06670 [QPL98664.1]
GH101 (1): I3J09_22330 [QPM01432.1]
GH109 (1): I3J09_25755 [QPM02037.1]
GH113 (1): I3J09_26550 [QPM02180.1]
GH171 (1): I3J09_23690 [QPM01666.1]
GH178 (1): I3J09_20730 [QPM01152.1]
GH184 (1): I3J09_16120 [QPM00346.1]
GHnc (8): I3J09_11295 [QPL99485.1]; I3J09_01040 [QPL97676.1]; I3J09_20670 [QPM02787.1]; I3J09_29100 [QPM03122.1]; I3J09_09395 [QPL99153.1]; I3J09_09180 [QPL99113.1]; I3J09_08650 [QPL99018.1]; I3J09_23210 [QPM01588.1]
GHnc+CBM50 (4): I3J09_17535 [QPM00595.1]; I3J09_01880 [QPL97825.1]; I3J09_23460 [QPM01630.1]; I3J09_17530 [QPM00594.1]
GT1 (3): I3J09_27075 [QPM02269.1]; I3J09_04520 (MgT) [QPL98286.1]; I3J09_28920 [QPM03089.1]
GT2 (15): I3J09_26800 [QPM02222.1]; I3J09_29765 [QPM03244.1]; I3J09_17980 [QPM00679.1]; I3J09_26560 [QPM02182.1]; I3J09_00795 [QPL97637.1]; I3J09_09890 [QPL99238.1]; I3J09_00785 [QPM02450.1]; I3J09_17920 [QPM00668.1]; I3J09_26380 [QPM02148.1]; I3J09_24950 [QPM01891.1]; I3J09_01140 [QPL97694.1]; I3J09_15530 [QPM00242.1]; I3J09_18640 [QPM00790.1]; I3J09_12050 [QPL99621.1]; I3J09_16465 [QPM00409.1]
GT4 (15): I3J09_19740 [QPM00979.1]; I3J09_23910 [QPM01705.1]; I3J09_12675 (MshA) [QPL99737.1]; I3J09_21675 [QPM01315.1]; I3J09_09435 [QPL99160.1]; I3J09_23465 [QPM01631.1]; I3J09_20720 [QPM01150.1]; I3J09_23350 [QPM01611.1]; I3J09_19720 [QPM00975.1]; I3J09_04155 [QPM02513.1]; I3J09_00305 [QPM02442.1]; I3J09_01865 (GlgA) [QPL97823.1]; I3J09_02315 [QPL97897.1]; I3J09_24505 [QPM01807.1]; I3J09_07490 [QPL98813.1]
GT20 (1): I3J09_12480 [QPL99702.1]
GT28 (1): I3J09_21930 (MurG) [QPM01361.1]
GT35 (1): I3J09_07180 (GlgP) [QPL98759.1]
GT39 (1): I3J09_17265 [QPM00546.1]
GT51 (5): I3J09_18540 [QPM02748.1]; I3J09_01010 [QPL97670.1]; I3J09_14285 [QPM02677.1]; I3J09_15830 [QPM00294.1]; I3J09_09130 [QPL99104.1]
GT81 (1): I3J09_12490 [QPL99704.1]
GT119 (4): I3J09_21925 (FtsW) [QPM01360.1]; I3J09_19695 (RodA) [QPM00970.1]; I3J09_13985 [QPL99969.1]; I3J09_08085 [QPL98922.1]
GT121 (1): I3J09_09425 [QPL99158.1]
GTnc (3): I3J09_09710 [QPL99209.1]; I3J09_15305 [QPM00201.1]; I3J09_11905 [QPM02648.1]
PL8 (1): I3J09_06535 [QPL98642.1]
PL31 (1): I3J09_00755 [QPL97630.1]
PL38 (1): I3J09_24840 [QPM01869.1]
PLnc (1): I3J09_12665 [QPL99736.1]
CE4 (3): I3J09_11895 [QPL99594.1]; I3J09_01755 [QPL97803.1]; I3J09_01585 [QPL97772.1]
CE7 (1): I3J09_00625 [QPL97607.1]
CE9 (1): I3J09_12450 (NagA) [QPL99696.1]
CE14 (2): I3J09_09520 (McA) [QPL99176.1]; I3J09_08900 (MshB) [QPL99059.1]
CEnc (1): I3J09_29890 [QPM03269.1]
AA10 (5): I3J09_29580 [QPM03208.1]; I3J09_23580 [QPM01649.1]; I3J09_18660 [QPM00793.1]; I3J09_11660 [QPL99554.1]; I3J09_01300 [QPL97723.1]
CBM2+GH18 (1): I3J09_07470 [QPM02567.1]
CBM3+GHnc (1): I3J09_28280 [QPM02979.1]
CBM6 (2): I3J09_02680 [QPL97957.1]; I3J09_03370 [QPM02500.1]
CBM12 (1): I3J09_01260 [QPL97715.1]
CBM12+GH19 (2): I3J09_11250 [QPL99478.1]; I3J09_11245 [QPL99477.1]
CBM13 (10): I3J09_26280 [QPM02130.1]; I3J09_19005 [QPM00847.1]; I3J09_30530 [QPM03384.1]; I3J09_29655 [QPM03223.1]; I3J09_09105 [QPL99099.1]; I3J09_00765 [QPL97632.1]; I3J09_03490 [QPL98101.1]; I3J09_28670 [QPM03046.1]; I3J09_07140 [QPL98751.1]; I3J09_03165 [QPL98045.1]
CBM16+GH18 (2): I3J09_09290 [QPL99133.1]; I3J09_06025 [QPL98554.1]
CBM35 (1): I3J09_12435 [QPL99693.1]
CBM35+CBM35 (1): I3J09_15860 [QPM02705.1]
CBM35+GH105 (1): I3J09_03455 [QPL98095.1]
CBM35+GH28 (1): I3J09_03445 [QPL98093.1]
CBM35+GH5 (1): I3J09_00615 [QPL97605.1]
CBM48+GH13 (3): I3J09_04555 (GlgX) [QPL98292.1]; I3J09_07200 (GlgB) [QPM02563.1]; I3J09_04590 (TreZ) [QPL98298.1]
CBM50 (2): I3J09_27880 [QPM02417.1]; I3J09_02760 [QPL97972.1]
CBM57 (1): I3J09_27550 [QPM02357.1]
CBMnc (1): I3J09_15585 [QPM00253.1]
CBMnc+GH92 (1): I3J09_04785 [QPM02529.1]